Organism: Neisseria animalis. Proteins placed by automatic annotation (unreviewed entries).

Member: D-alanine--D-alanine ligase (EC 6.3.2.4). Genes: ddl (D0T90_03505, A0A5P3MRH9)
  2 D-alanine + ATP = D-alanyl-D-alanine + ADP + phosphate + H(+) [RHEA:11224]
Member: UDP-N-acetylmuramate dehydrogenase (EC 1.3.1.98). Genes: murB (D0T90_00525, A0A5P3MR36)
  UDP-N-acetyl-alpha-D-muramate + NADP(+) = UDP-N-acetyl-3-O-(1-carboxyvinyl)-alpha-D-glucosamine + NADPH + H(+) [RHEA:12248]
Member: glutamate racemase (EC 5.1.1.3). Genes: murI (D0T90_08965, A0A5P3MSI5)
  L-glutamate = D-glutamate [RHEA:12813]
Member: UDP-N-acetylmuramoyl-L-alanine--D-glutamate ligase (EC 6.3.2.9). Genes: murD (D0T90_03655, A0A5P3MQ56)
  UDP-N-acetyl-alpha-D-muramoyl-L-alanine + D-glutamate + ATP = UDP-N-acetyl-alpha-D-muramoyl-L-alanyl-D-glutamate + ADP + phosphate + H(+) [RHEA:16429]
Member: UDP-N-acetylglucosamine 1-carboxyvinyltransferase (EC 2.5.1.7). Genes: murA (D0T90_05125, A0A5P3MW42)
  phosphoenolpyruvate + UDP-N-acetyl-alpha-D-glucosamine = UDP-N-acetyl-3-O-(1-carboxyvinyl)-alpha-D-glucosamine + phosphate [RHEA:18681]
Member: UDP-N-acetylmuramate--L-alanine ligase (EC 6.3.2.8). Genes: murC (D0T90_03510, A0A5P3MTK0)
  UDP-N-acetyl-alpha-D-muramate + L-alanine + ATP = UDP-N-acetyl-alpha-D-muramoyl-L-alanine + ADP + phosphate + H(+) [RHEA:23372]
Member: UDP-N-acetylmuramoyl-L-alanyl-D-glutamate--2,6-diaminopimelate ligase (EC 6.3.2.13). Genes: murE (D0T90_03685, A0A5P3MQC3)
  UDP-N-acetyl-alpha-D-muramoyl-L-alanyl-D-glutamate + meso-2,6-diaminopimelate + ATP = UDP-N-acetyl-alpha-D-muramoyl-L-alanyl-gamma-D-glutamyl-meso-2,6-diaminopimelate + ADP + phosphate + H(+) [RHEA:23676]
Member: peptidoglycan glycosyltransferase (EC 2.4.99.28). Genes: mtgA (D0T90_03360, A0A5P3MQ21), D0T90_07040 (A0A5P3MRQ3), ftsW (D0T90_03650, A0A5P3MSE2), rodA (D0T90_07515, A0A5P3MUL3)
  [GlcNAc-(1->4)-Mur2Ac(oyl-L-Ala-gamma-D-Glu-L-Lys-D-Ala-D-Ala)](n)-di-trans,octa-cis-undecaprenyl diphosphate + beta-D-GlcNAc-(1->4)-Mur2Ac(oyl-L-Ala-gamma-D-Glu-L-Lys-D-Ala-D-Ala)-di-trans,octa-cis-undecaprenyl diphosphate = [GlcNAc-(1->4)-Mur2Ac(oyl-L-Ala-gamma-D-Glu-L-Lys-D-Ala-D-Ala)](n+1)-di-trans,octa-cis-undecaprenyl diphosphate + di-trans,octa-cis-undecaprenyl diphosphate + H(+) [RHEA:23708]
Member: UDP-N-acetylmuramoyl-tripeptide--D-alanyl-D-alanine ligase (EC 6.3.2.10). Genes: murF (D0T90_03670, A0A5P3MRK6)
  D-alanyl-D-alanine + UDP-N-acetyl-alpha-D-muramoyl-L-alanyl-gamma-D-glutamyl-meso-2,6-diaminopimelate + ATP = UDP-N-acetyl-alpha-D-muramoyl-L-alanyl-gamma-D-glutamyl-meso-2,6-diaminopimeloyl-D-alanyl-D-alanine + ADP + phosphate + H(+) [RHEA:28374]
Member: phospho-N-acetylmuramoyl-pentapeptide-transferase (EC 2.7.8.13). Genes: mraY (D0T90_03665, A0A5P3MQ83)
  UDP-N-acetyl-alpha-D-muramoyl-L-alanyl-gamma-D-glutamyl-meso-2,6-diaminopimeloyl-D-alanyl-D-alanine + di-trans,octa-cis-undecaprenyl phosphate = di-trans,octa-cis-undecaprenyl diphospho-N-acetyl-alpha-D-muramoyl-L-alanyl-D-glutamyl-meso-2,6-diaminopimeloyl-D-alanyl-D-alanine + UMP [RHEA:28386]
Member: undecaprenyldiphospho-muramoylpentapeptide beta-N-acetylglucosaminyltransferase (EC 2.4.1.227). Genes: murG (D0T90_03645, A0A5P3MQK0)
  di-trans,octa-cis-undecaprenyl diphospho-N-acetyl-alpha-D-muramoyl-L-alanyl-D-glutamyl-meso-2,6-diaminopimeloyl-D-alanyl-D-alanine + UDP-N-acetyl-alpha-D-glucosamine = di-trans,octa-cis-undecaprenyl diphospho-[N-acetyl-alpha-D-glucosaminyl-(1->4)]-N-acetyl-alpha-D-muramoyl-L-alanyl-D-glutamyl-meso-2,6-diaminopimeloyl-D-alanyl-D-alanine + UDP + H(+) [RHEA:31227]
Other members. Genes: D0T90_02995 (A0A5P3MS18), mrdA (D0T90_07510, A0A5P3MS36), penA (D0T90_03690, A0A5P3MSU9), D0T90_00440 (A0A5P3MTG0), murJ (D0T90_05515, A0A5P3MTN4)

Pathway: peptidoglycan biosynthesis (cell wall biogenesis) in Neisseria animalis.
